A KEGG organism pathway
Organism: Kitasatospora dryopteridis KL5 (Prokaryotes > Bacteria > Actinomycetota > Kitasatosporales)
Derived from the reference map by orthology, which does not show that the pathway is active here.
Only part of this genome's gene assignments is listed here.

## Reactions
- 5'-Phosphoribosyl-N-formylglycinamide => 2-(Formamido)-N1-(5'-phosphoribosyl)acetamidine. ATP + 5'-Phosphoribosyl-N-formylglycinamide + L-Glutamine + H2O <=> ADP + Orthophosphate + 2-(Formamido)-N1-(5'-phosphoribosyl)acetamidine + L-Glutamate (R04463, EC 6.3.5.3). Catalysed by phosphoribosylformylglycinamidine synthase subunit PurL: purL (ACQ614_18315).
- 2-(Formamido)-N1-(5'-phosphoribosyl)acetamidine => Aminoimidazole ribotide. ATP + 2-(Formamido)-N1-(5'-phosphoribosyl)acetamidine <=> ADP + Orthophosphate + Aminoimidazole ribotide (R04208, EC 6.3.3.1). Catalysed by phosphoribosylformylglycinamidine cyclo-ligase: purM (ACQ614_19500).
- Allantoate <=> Urea. Allantoate + H2O <=> (S)-Ureidoglycolate + Urea (R02422, EC 3.5.3.4). Catalysed by allantoicase: alc (ACQ614_28760).
- Xanthosine 5'-phosphate => GMP. ATP + Xanthosine 5'-phosphate + Ammonia <=> AMP + Diphosphate + GMP (R01230, EC 6.3.5.2). Catalysed by GMP synthase (glutamine-hydrolysing): guaA (ACQ614_14695).
- Xanthosine 5'-phosphate => GMP. ATP + Xanthosine 5'-phosphate + L-Glutamine + H2O <=> AMP + Diphosphate + GMP + L-Glutamate (R01231, EC 6.3.5.2). Catalysed by GMP synthase (glutamine-hydrolysing): guaA.
- Hypoxanthine => IMP. IMP + Diphosphate <=> Hypoxanthine + 5-Phospho-alpha-D-ribose 1-diphosphate (R01132, EC 2.4.2.8). Catalysed by hypoxanthine phosphoribosyltransferase: hpt (ACQ614_20175).
- Xanthine => Xanthosine 5'-phosphate. Xanthosine 5'-phosphate + Diphosphate <=> Xanthine + 5-Phospho-alpha-D-ribose 1-diphosphate (R02142, EC 2.4.2.8). Catalysed by hypoxanthine phosphoribosyltransferase: hpt.
- Guanine => GMP. GMP + Diphosphate <=> Guanine + 5-Phospho-alpha-D-ribose 1-diphosphate (R01229, EC 2.4.2.8). Catalysed by hypoxanthine phosphoribosyltransferase: hpt.
- alpha-D-Ribose 1-phosphate <=> D-Ribose 5-phosphate (R01057, EC 5.4.2.2). Catalysed by phosphoglucomutase: pgm (ACQ614_33585).
- Sulfate => Adenylyl sulfate. ATP + Sulfate <=> Diphosphate + Adenylyl sulfate (R00529, EC 2.7.7.4). Catalysed by sulfate adenylyltransferase subunit 2: cysD (ACQ614_09310).

Name of this pathway: Purine metabolism - Kitasatospora dryopteridis KL5
KEGG pathway kdr00230
Class: Metabolism > Nucleotide metabolism

## Modules complete in this genome
- De novo purine biosynthesis, PRPP + glutamine => IMP (M00048)
